Pathway: Fatty acid biosynthesis - Corynebacterium rhinophilum
KEGG pathway crhn00061
Organism: Corynebacterium rhinophilum (Prokaryotes > Bacteria > Actinomycetota > Corynebacterium)
Derived from the reference map by orthology, which does not show that the pathway is active here.
Only part of this genome's gene assignments is listed here.
Class: Metabolism > Lipid metabolism

## Reactions
  Acetyl-CoA <=> Malonyl-CoA. ATP + Acetyl-CoA + HCO3- <=> ADP + Orthophosphate + Malonyl-CoA (R00742, EC 6.4.1.2). Catalysed by acetyl-CoA carboxylase, biotin carboxylase subunit: accC (QP973_008945); acetyl-CoA carboxylase biotin carboxyl carrier protein: accB (QP973_008950).
  Hexadecanoic acid => Palmitoyl-CoA. ATP + Hexadecanoic acid + CoA <=> AMP + Palmitoyl-CoA + Diphosphate (R01280, EC 6.2.1.3). Catalysed by long-chain-fatty-acid---CoA ligase: QP973_001540.
  Long-chain fatty acid => Long-chain acyl-CoA. ATP + Long-chain fatty acid + CoA <=> AMP + Diphosphate + Long-chain acyl-CoA (R00390, EC 6.2.1.3). Catalysed by long-chain-fatty-acid---CoA ligase: QP973_001540.

## Modules complete in this genome
  beta-Oxidation, acyl-CoA synthesis (M00086)
